Glycerophospholipid metabolism in Alkalithermobacter paradoxus

Class: Membrane lipid metabolism. Proteins placed by automatic annotation (unreviewed entries).

Member: glycerol-3-phosphate dehydrogenase [NAD(P)(+)] (EC 1.1.1.94); glycerol-3-phosphate dehydrogenase (NAD(+)) (EC 1.1.1.8). Genes: gpsA (CLOTH_01590, A0A1V4IBF7)
  sn-glycerol 3-phosphate + NAD(+) = dihydroxyacetone phosphate + NADH + H(+) [RHEA:11092]
  sn-glycerol 3-phosphate + NADP(+) = dihydroxyacetone phosphate + NADPH + H(+) [RHEA:11096]
